Organism: Cucumis sativus
Source: MapMan bin assignment (MapMan store resource 536)

Cytoplasm-localized complex (14):
csav3_4g026530, csav3_3g043720, csav3_5g010560, csav3_1g033290, csav3_3g049190, csav3_3g001740, csav3_3g022000, csav3_4g035560, csav3_3g033450, csav3_6g001990, csav3_3g008140, csav3_7g025250, csav3_5g000620, csav3_6g032130

Recruitment factor (5):
csav3_3g021200, csav3_1g007170, csav3_5g028360, csav3_1g004360, csav3_5g014650

Regulatory protein (3):
csav3_3g013540, csav3_6g038580, csav3_1g043850

Plasma membrane-localized (1):
csav3_2g014060

MapMan bin: Phytohormone action > abscisic acid > perception and signalling > receptor activities
Identifier: 11.1.2.1
Parent bin: Phytohormone action > abscisic acid > perception and signalling
Child terms with annotated genes: Phytohormone action > abscisic acid > perception and signalling > receptor activities > cytoplasm-localized receptor complex (14); Phytohormone action > abscisic acid > perception and signalling > receptor activities > recruitment factor (CAR) (5); Phytohormone action > abscisic acid > perception and signalling > receptor activities > regulatory protein (EAR1) (3); Phytohormone action > abscisic acid > perception and signalling > receptor activities > plasma membrane-localized receptor (GTG) (1)
